Multi-process regulation > phosphatidylinositol and inositol phosphate system > biosynthesis > phosphatidylinositol kinase activities > phosphatidylinositol 4-kinase activities > phosphatidylinositol 4-kinase (PI4K-alpha)
Erigeron canadensis, MapMan bin assignment (PLAZA 5.0)

Identifier: 27.5.1.4.2.1
Parent bin: Multi-process regulation > phosphatidylinositol and inositol phosphate system > biosynthesis > phosphatidylinositol kinase activities > phosphatidylinositol 4-kinase activities

Genes assigned to this bin (2):
- ECA234G4407
- ECA240G3266
